Organism: Paraburkholderia aromaticivorans. Proteins placed by automatic annotation (unreviewed entries).

Sub-pathway: XMP from IMP
Step 1 of 1: IMP dehydrogenase (EC 1.1.1.205). Genes: guaB (CJU94_12985, A0A248VJ38)
  IMP + NAD(+) + H2O = XMP + NADH + H(+) [RHEA:11708]

Pathway: XMP biosynthesis via de novo pathway (purine metabolism) in Paraburkholderia aromaticivorans.
